Pathway: Amino sugar and nucleotide sugar metabolism - Methylocella tundrae
KEGG pathway mtun00520
Organism: Methylocella tundrae (Prokaryotes > Bacteria > Alphaproteobacteria > Methylocella)
Projected from a reference pathway through KEGG orthologs, so not all of it need apply to this organism.
Class: Metabolism > Glycan biosynthesis and metabolism

UDP-Glc biosynthesis, Glc => UDP-Glc (module M00549, complete in this genome):
(1) alpha-D-Glucose => alpha-D-Glucose 6-phosphate. ATP + alpha-D-Glucose <=> ADP + alpha-D-Glucose 6-phosphate (R01786, EC 2.7.1.2). Catalysed by glucokinase: MTUNDRAET4_0217.
(2) alpha-D-Glucose 6-phosphate <=> D-Glucose 1-phosphate. D-Glucose 1-phosphate <=> alpha-D-Glucose 6-phosphate (R00959, EC 5.4.2.2). Catalysed by phosphoglucomutase: pgm (MTUNDRAET4_1288); phosphomannomutase / phosphoglucomutase: MTUNDRAET4_2906.
(3) D-Glucose 1-phosphate <=> UDP-glucose. UTP + D-Glucose 1-phosphate <=> Diphosphate + UDP-glucose (R00289, EC 2.7.7.9). Catalysed by UTP--glucose-1-phosphate uridylyltransferase: exoN (MTUNDRAET4_2252).

UDP-Xyl/L-Ara biosynthesis, UDP-Glc => UDP-Xyl => UDP-L-Ala (module M00997, complete in this genome):
(1) UDP-glucose => UDP-glucuronate. UDP-glucose + H2O + 2 NAD+ <=> UDP-glucuronate + 2 NADH + 2 H+ (R00286, EC 1.1.1.22). Catalysed by UDPglucose 6-dehydrogenase: rkpK (MTUNDRAET4_2640).
(2) UDP-glucuronate => UDP-D-xylose. UDP-glucuronate <=> UDP-D-xylose + CO2 (R01384, EC 4.1.1.35). Catalysed by UDP-glucuronate decarboxylase: MTUNDRAET4_0957.
(3) UDP-D-xylose <=> UDP-L-arabinose. UDP-L-arabinose <=> UDP-D-xylose (R01473, EC 5.1.3.5). Catalysed by UDP-arabinose 4-epimerase: exoB (MTUNDRAET4_0958).

GDP-D-Rha4N biosynthesis, Fru-6P => GDP-D-Rha4N (module M01006, complete in this genome):
(1) D-Fructose 6-phosphate <=> D-Mannose 6-phosphate. D-Mannose 6-phosphate <=> D-Fructose 6-phosphate (R00772, EC 5.3.1.8). Catalysed by mannose-1-phosphate guanylyltransferase / mannose-6-phosphate isomerase: xanB (MTUNDRAET4_3552).
(2) D-Mannose 6-phosphate <=> D-Mannose 1-phosphate (R01818, EC 5.4.2.8). Catalysed by phosphomannomutase / phosphoglucomutase: MTUNDRAET4_2906.
(3) D-Mannose 1-phosphate <=> GDP-mannose. GTP + D-Mannose 1-phosphate <=> Diphosphate + GDP-mannose (R00885, EC 2.7.7.13). Catalysed by mannose-1-phosphate guanylyltransferase / mannose-6-phosphate isomerase: xanB.
(4) GDP-mannose => GDP-4-dehydro-6-deoxy-D-mannose. GDP-mannose <=> GDP-4-dehydro-6-deoxy-D-mannose + H2O (R00888, EC 4.2.1.47). Catalysed by GDPmannose 4,6-dehydratase: gmd (MTUNDRAET4_0090).
(5) GDP-4-dehydro-6-deoxy-D-mannose => GDP-4-amino-4,6-dideoxy-alpha-D-mannose. GDP-4-amino-4,6-dideoxy-alpha-D-mannose + 2-Oxoglutarate <=> GDP-4-dehydro-6-deoxy-D-mannose + L-Glutamate (R10460, EC 2.6.1.102). Catalysed by perosamine synthetase: MTUNDRAET4_2317.

UDP-MurNAc biosynthesis, Fru-6P => UDP-MurNAc (module M00995, partly present):
(1) D-Fructose 6-phosphate => D-Glucosamine 6-phosphate. Reaction R00768. No gene is listed for this step.
(2) D-Glucosamine 6-phosphate <=> alpha-D-Glucosamine 1-phosphate. alpha-D-Glucosamine 1-phosphate <=> D-Glucosamine 6-phosphate (R02060, EC 5.4.2.10). Catalysed by phosphoglucosamine mutase: glmM (MTUNDRAET4_4182).
(3) alpha-D-Glucosamine 1-phosphate => N-Acetyl-alpha-D-glucosamine 1-phosphate. Reaction R05332. No gene is listed for this step.
(4) N-Acetyl-alpha-D-glucosamine 1-phosphate => UDP-N-acetyl-alpha-D-glucosamine. Reaction R00416. No gene is listed for this step.
(5) UDP-N-acetyl-alpha-D-glucosamine => UDP-N-acetyl-3-(1-carboxyvinyl)-D-glucosamine. Phosphoenolpyruvate + UDP-N-acetyl-alpha-D-glucosamine <=> UDP-N-acetyl-3-(1-carboxyvinyl)-D-glucosamine + Orthophosphate (R00660, EC 2.5.1.7). Catalysed by UDP-N-acetylglucosamine 1-carboxyvinyltransferase: murA (MTUNDRAET4_2169).
(6) UDP-N-acetyl-3-(1-carboxyvinyl)-D-glucosamine => UDP-N-acetylmuramate. UDP-N-acetylmuramate + NAD+ <=> UDP-N-acetyl-3-(1-carboxyvinyl)-D-glucosamine + NADH + H+ (R03191, EC 1.3.1.98). Catalysed by UDP-N-acetylmuramate dehydrogenase: murB (MTUNDRAET4_1810). Alternatively: UDP-N-acetylmuramate + NADP+ <=> UDP-N-acetyl-3-(1-carboxyvinyl)-D-glucosamine + NADPH + H+ (R03192, EC 1.3.1.98). Catalysed by UDP-N-acetylmuramate dehydrogenase: murB.

UDP-MurNAc biosynthesis, anhMurNAc => UDP-MurNAc (module M00996, partly present):
(1) 1,6-Anhydro-N-acetyl-beta-muramate => N-Acetylmuramic acid 6-phosphate. ATP + 1,6-Anhydro-N-acetyl-beta-muramate + H2O <=> ADP + N-Acetylmuramic acid 6-phosphate (R12755, EC 2.7.1.170). Catalysed by anhydro-N-acetylmuramic acid kinase: anmK (MTUNDRAET4_3525).
(2) N-Acetylmuramic acid 6-phosphate => N-Acetylmuramate. Reaction R11785. No gene is listed for this step.
(3) N-Acetylmuramate => N-Acetylmuramic acid alpha-1-phosphate. N-Acetylmuramate + ATP <=> N-Acetylmuramic acid alpha-1-phosphate + ADP (R11024, EC 2.7.1.221). Catalysed by N-acetylmuramate 1-kinase: MTUNDRAET4_1381.
(4) N-Acetylmuramic acid alpha-1-phosphate => UDP-N-acetylmuramate. N-Acetylmuramic acid alpha-1-phosphate + UTP <=> UDP-N-acetylmuramate + Diphosphate (R11025, EC 2.7.7.99). Catalysed by N-acetyl-alpha-D-muramate 1-phosphate uridylyltransferase: murU (MTUNDRAET4_1380).

Further reactions:
  UDP-glucuronate <=> UDP-D-galacturonate (R01385, EC 5.1.3.6). Catalysed by UDP-glucuronate 4-epimerase: lspL (MTUNDRAET4_0641).
  UDP-glucose <=> UDP-alpha-D-galactose (R00291, EC 5.1.3.2). Catalysed by UDP-glucose 4-epimerase: MTUNDRAET4_0955, MTUNDRAET4_1229, exoB (MTUNDRAET4_2253).
  N-Acetyl-D-glucosamine => N-Acetyl-alpha-D-glucosamine 1-phosphate. N-Acetyl-D-glucosamine + ATP <=> N-Acetyl-alpha-D-glucosamine 1-phosphate + ADP (R08968, EC 2.7.1.162, 2.7.1.-). Catalysed by N-acetylmuramate 1-kinase: MTUNDRAET4_1381.
  Chitobiose => N-Acetyl-D-glucosamine. Chitobiose + H2O <=> 2 N-Acetyl-D-glucosamine (R00022, EC 3.2.1.52). Catalysed by beta-N-acetylhexosaminidase: MTUNDRAET4_2403.
  alpha-D-Glucose 6-phosphate <=> beta-D-Fructose 6-phosphate (R02740, EC 5.3.1.9). Catalysed by glucose-6-phosphate isomerase: pgi (MTUNDRAET4_3167).
  alpha-D-Glucose 6-phosphate <=> D-Fructose 6-phosphate (R13199, EC 5.3.1.9). Catalysed by glucose-6-phosphate isomerase: pgi.
  D-Glucose 1-phosphate <=> ADP-glucose. ATP + D-Glucose 1-phosphate <=> Diphosphate + ADP-glucose (R00948, EC 2.7.7.27). Catalysed by glucose-1-phosphate adenylyltransferase: glgC (MTUNDRAET4_1286).
  D-Glucose 1-phosphate <=> CDP-glucose. CTP + D-Glucose 1-phosphate <=> Diphosphate + CDP-glucose (R00956, EC 2.7.7.33). Catalysed by glucose-1-phosphate cytidylyltransferase: rfbF (MTUNDRAET4_2437).
  D-Glucose 1-phosphate => dTDP-glucose. dTTP + D-Glucose 1-phosphate <=> Diphosphate + dTDP-glucose (R02328, EC 2.7.7.24). Catalysed by glucose-1-phosphate thymidylyltransferase: rmlA (MTUNDRAET4_1224).
  D-Mannose => D-Mannose 6-phosphate. Protein N(pi)-phospho-L-histidine + D-Mannose <=> Protein histidine + D-Mannose 6-phosphate (R02630, EC 2.7.1.191). Catalysed by mannose PTS system EIIA component: MTUNDRAET4_0391.
  D-Fructose => D-Fructose 6-phosphate. ATP + D-Fructose <=> ADP + D-Fructose 6-phosphate (R00760, EC 2.7.1.4). Catalysed by fructokinase: mak (MTUNDRAET4_1204).

Modules complete in this genome:
  UDP-Glc biosynthesis, Glc => UDP-Glc (M00549)
  UDP-Xyl/L-Ara biosynthesis, UDP-Glc => UDP-Xyl => UDP-L-Ala (M00997)
  UDP-GlcA/GalA biosynthesis, UDP-Glc => UDP-GlcA => UDP-GalA (M00999)
  GDP-D-Rha4N biosynthesis, Fru-6P => GDP-D-Rha4N (M01006)
  GDP-Man biosynthesis, Fru-6P => GDP-Man (M01000)
